Organism: Streptomyces caeruleatus. Proteins placed by automatic annotation (unreviewed entries).

Sub-pathway: phenylpyruvate from prephenate
Step 1 of 1: prephenate dehydratase (EC 4.2.1.51). Genes: AQJ67_23810 (A0A101TXX4)
  prephenate + H(+) = 3-phenylpyruvate + CO2 + H2O [RHEA:21648]

Pathway: L-phenylalanine biosynthesis (amino-acid biosynthesis) in Streptomyces caeruleatus.
